A KEGG organism pathway
Organism: Thiomicrolovo subterrani (Prokaryotes > Bacteria > Campylobacterota > Thiomicrolovo)
The steps and any description are KEGG's general ones. This genome's genes are matched to them by orthology.
Only part of this genome's gene assignments is listed here.

## Genes
* mraY (WCX49_02265): phospho-N-acetylmuramoyl-pentapeptide-transferase [K01000; EC 2.7.8.13]
* murF (WCX49_04395): UDP-N-acetylmuramoyl-tripeptide--D-alanyl-D-alanine ligase [K01929; EC 6.3.2.10]
* murG (WCX49_02130): UDP-N-acetylglucosamine--N-acetylmuramyl-(pentapeptide) pyrophosphoryl-undecaprenol N-acetylglucosamine transferase [K02563; EC 2.4.1.227]

This pathway is Vancomycin resistance - Thiomicrolovo subterrani.
KEGG pathway tsub01502
Class: Human Diseases > Drug resistance: antimicrobial

Vancomycin (VCM) is a glycopeptide antibiotic agent that inhibits the synthesis of peptidolgycan in the production of bacterial cell walls. It is active in most Gram-positive bacteria and acts by binding to the D-Ala-D-Ala C-terminus of pentapeptide, thus blocking the addition of subunits to the peptidoglycan backbone. The resistance to VCM was first described among enterococci in the late 1980s in Europe. Subsequently, vancomycin-resistant enteococci (VRE) have been observed in many countries. The genes encoding resistance are carried on plasmids that can tranfer themselves from cell to cell and on tranponsons that can jump from plamids to the chromosome. Up to now, at least six resistance operon types are characterized, namely VanA, VanB, VanC, VanD, VanE and VanG. The VanA and VanB operons are detected on plasmids or in the chromosome, whereas the rest are found in the chromosome. In addition, Streptomyces, which is non-pathogenic, non-glycopeptide-producing actinomycete, also shows high-level resistance to VCM. In Streptomyces, novel genes (vanK and vanJ) are characterized with no counterparts found in the resistance clusters of pathogenic bacteria. The expression of vancomycin resistance pathway is induced by the VanS-VanR two component system, and D-Ala-D-Lac or D-Ala-D-Ser dipsipeptides are formed in place of D-Ala-D-Ala dipeptide. Thus, VCM cannot bind to pentadepsipeptide[D-Lac] or pentadepsipeptide[D-Ser]. The D-Ala-D-Lac variation shows high levels of resistance to VCM, especially in VanA type, wheras the D-Ala-D-Ser variation shows low levels of resistance. The modified pepidoglycan can interact with cross-linking enzymes (PBPs), thus cell wall is successfully formed.
